Organism: Dechloromonas denitrificans. Proteins placed by automatic annotation (unreviewed entries).

Sub-pathway: GMP from XMP (L-Gln route)
Step 1 of 1: GMP synthase (glutamine-hydrolyzing) (EC 6.3.5.2). Genes: guaA (AT959_05750, A0A133XLM9)
  XMP + L-glutamine + ATP + H2O = GMP + L-glutamate + AMP + diphosphate + 2 H(+) [RHEA:11680]

Pathway: GMP biosynthesis (purine metabolism) in Dechloromonas denitrificans.
